Carbohydrate-active enzymes of one genome, by CAZy family (locus or protein name [GenBank protein]).
Glycoside Hydrolases (GH) in 65 proteins; GlycosylTransferases (GT) in 80 proteins; Polysaccharide Lyases (PL) in 5 proteins; Carbohydrate Esterases (CE) in 4 proteins; Auxiliary Activitys (AA) in 1 proteins; Carbohydrate-Binding Modules (CBM) in 38 proteins

GH1 (2): MFUL124B02_37930 [AKF83782.1]; MFUL124B02_36535 [AKF83589.1]
GH3 (1): MFUL124B02_38215 [AKF83825.1]
GH5 (2): MFUL124B02_09380 [AKF85101.1]; MFUL124B02_20730 [AKF86057.1]
GH13 (5): MFUL124B02_22870 [AKF81767.1]; MFUL124B02_22865 [AKF81766.1]; MFUL124B02_09115 [AKF80159.1]; MFUL124B02_13840 [AKF80575.1]; MFUL124B02_22785 [AKF81753.1]
GH13+CBM20 (1): MFUL124B02_31820 [AKF82971.1]
GH15 (2): MFUL124B02_00320 [AKF79013.1]; MFUL124B02_41160 [AKF84225.1]
GH16 (3): MFUL124B02_13275 [AKF85510.1]; MFUL124B02_13380 [AKF85531.1]; MFUL124B02_37905 [AKF83777.1]
GH16+CBM61 (1): MFUL124B02_28910 [AKF82588.1]
GH17+GT2 (1): MFUL124B02_31240 [AKF86676.1]
GH18 (3): MFUL124B02_14570 [AKF80625.1]; MFUL124B02_14515 [AKF85683.1]; MFUL124B02_10035 [AKF85162.1]
GH18+CBM13 (1): MFUL124B02_20310 [AKF86037.1]
GH23 (8): MFUL124B02_19175 [AKF81278.1]; MFUL124B02_27920 [AKF82423.1]; MFUL124B02_20895 [AKF81495.1]; MFUL124B02_01225 [AKF79118.1]; MFUL124B02_24960 [AKF82010.1]; MFUL124B02_24815 [AKF81993.1]; MFUL124B02_24450 [AKF86286.1]; MFUL124B02_36900 [AKF83643.1]
GH23+CBM50+CBM50+CBM50 (1): MFUL124B02_33125 [AKF83159.1]
GH43 (1): MFUL124B02_14190 [AKF80593.1]
GH44 (1): MFUL124B02_43000 [AKF84458.1]
GH46 (1): MFUL124B02_07090 [AKF84948.1]
GH57 (1): MFUL124B02_18700 [AKF81202.1]
GH71 (1): MFUL124B02_09885 [AKF85138.1]
GH77 (2): MFUL124B02_02965 [AKF79353.1]; MFUL124B02_37445 [AKF83709.1]
GH88 (2): MFUL124B02_37190 [AKF87075.1]; MFUL124B02_33975 [AKF86822.1]
GH102 (2): MFUL124B02_42205 (fragment) [AKF87405.1]; MFUL124B02_42215 [AKF84345.1]
GH123 (1): MFUL124B02_16595 [AKF80932.1]
GH128 (1): MFUL124B02_31960 [AKF86729.1]
GH133 (1): MFUL124B02_12585 [AKF85434.1]
GH158 (1): MFUL124B02_29040 [AKF86537.1]
GH171 (1): MFUL124B02_20235 [AKF81387.1]
GH186 (1): MFUL124B02_15200 [AKF80702.1]
GH191 (1): MFUL124B02_34535 [AKF83382.1]
GHnc (1): MFUL124B02_42285 [AKF84356.1]
GT1 (6): MFUL124B02_01745 [AKF79188.1]; MFUL124B02_07895 [AKF80031.1]; MFUL124B02_08365 [AKF85002.1]; MFUL124B02_21145 [AKF86064.1]; MFUL124B02_19440 [AKF85951.1]; MFUL124B02_32780 [AKF86775.1]
GT2 (20): MFUL124B02_14995 [AKF80678.1]; MFUL124B02_15190 [AKF80700.1]; MFUL124B02_06045 [AKF79742.1]; MFUL124B02_24280 [AKF81939.1]; MFUL124B02_28435 [AKF82506.1]; MFUL124B02_06105 [AKF79754.1]; MFUL124B02_07975 (fragment) [AKF80045.1]; MFUL124B02_24135 [AKF81923.1]; MFUL124B02_12060 [AKF80403.1]; MFUL124B02_42990 [AKF84456.1]; MFUL124B02_33365 [AKF83200.1]; MFUL124B02_31780 [AKF82964.1]; MFUL124B02_33610 [AKF86806.1]; MFUL124B02_39245 [AKF83960.1]; MFUL124B02_31615 [AKF82934.1]; MFUL124B02_42925 [AKF84447.1]; MFUL124B02_03525 (fragment) [AKF84725.1]; MFUL124B02_06140 (fragment) [AKF84911.1]; MFUL124B02_06110 [AKF84907.1]; MFUL124B02_17845 [AKF85876.1]
GT2+GT2+GT4 (1): MFUL124B02_27885 [AKF82418.1]
GT4 (25): MFUL124B02_06085 [AKF79750.1]; MFUL124B02_18350 [AKF81147.1]; MFUL124B02_06070 [AKF79747.1]; MFUL124B02_06080 [AKF79749.1]; MFUL124B02_06090 [AKF79751.1]; MFUL124B02_06060 [AKF79745.1]; MFUL124B02_06075 [AKF79748.1]; MFUL124B02_15015 [AKF80681.1]; MFUL124B02_06055 [AKF79744.1]; MFUL124B02_28405 [AKF82500.1]; MFUL124B02_25405 [AKF82090.1]; MFUL124B02_28400 [AKF82499.1]; MFUL124B02_18355 [AKF81148.1]; MFUL124B02_18870 [AKF81231.1]; MFUL124B02_25400 [AKF82089.1]; MFUL124B02_31600 [AKF82931.1]; MFUL124B02_37200 [AKF83680.1]; MFUL124B02_25900 [AKF86382.1]; MFUL124B02_41510 (fragment) [AKF84274.1]; MFUL124B02_11515 [AKF85362.1]; MFUL124B02_35580 [AKF83536.1]; MFUL124B02_42955 [AKF84449.1]; MFUL124B02_41505 [AKF84273.1]; MFUL124B02_42980 [AKF84454.1]; MFUL124B02_36130 [AKF86982.1]
GT4+GT2 (2): MFUL124B02_27870 [AKF82415.1]; MFUL124B02_27875 [AKF82416.1]
GT4+GT4 (1): MFUL124B02_31605 [AKF82932.1]
GT5 (1): MFUL124B02_07305 [AKF79940.1]
GT9 (1): MFUL124B02_28375 [AKF82495.1]
GT19 (1): MFUL124B02_28430 [AKF82505.1]
GT20 (1): MFUL124B02_06970 [AKF79891.1]
GT21 (2): MFUL124B02_28810 [AKF82576.1]; MFUL124B02_14125 [AKF85642.1]
GT26 (1): MFUL124B02_43005 [AKF84459.1]
GT28 (1): MFUL124B02_32650 [AKF83083.1]
GT30 (1): MFUL124B02_28410 [AKF82501.1]
GT35 (1): MFUL124B02_33880 [AKF83280.1]
GT51 (4): MFUL124B02_15405 [AKF80733.1]; MFUL124B02_30985 [AKF82867.1]; MFUL124B02_39365 [AKF83975.1]; MFUL124B02_34395 [AKF83360.1]
GT87 (1): MFUL124B02_01625 [AKF79172.1]
GT119 (2): MFUL124B02_16640 [AKF80940.1]; MFUL124B02_32655 [AKF83084.1]
GT121 (1): MFUL124B02_18865 [AKF81230.1]
GTnc (3): MFUL124B02_12010 [AKF80398.1]; MFUL124B02_31795 [AKF82967.1]; MFUL124B02_24160 [AKF86263.1]
PL12 (1): MFUL124B02_16870 [AKF80976.1]
PL20 (1): MFUL124B02_41895 [AKF87377.1]
PLnc (3): MFUL124B02_37645 (fragment) [AKF83738.1]; MFUL124B02_39620 [AKF84016.1]; MFUL124B02_10610 [AKF85226.1]
CE2 (1): MFUL124B02_10425 [AKF85201.1]
CE9 (1): MFUL124B02_38385 [AKF87144.1]
CE11 (1): MFUL124B02_29775 [AKF82696.1]
CEnc+CBM8 (1): MFUL124B02_08290 [AKF80097.1]
AA10+CBM73 (1): MFUL124B02_18405 [AKF85913.1]
CBM4+GH6 (1): MFUL124B02_14345 [AKF80604.1]
CBM8+GH18 (1): MFUL124B02_10075 [AKF80274.1]
CBM12+GH18 (2): MFUL124B02_31930 [AKF86727.1]; MFUL124B02_38390 [AKF83848.1]
CBM13 (3): MFUL124B02_01330 [AKF79132.1]; MFUL124B02_36260 [AKF86994.1]; MFUL124B02_35475 (fragment) [AKF86892.1]
CBM13+GH19 (1): MFUL124B02_10775 [AKF80321.1]
CBM21+CBM21 (1): MFUL124B02_35030 [AKF86864.1]
CBM32 (3): MFUL124B02_18115 [AKF81111.1]; MFUL124B02_11020 [AKF80339.1]; MFUL124B02_12510 [AKF80478.1]
CBM32+CBM32+GH3+CBM32 (1): MFUL124B02_40770 [AKF84181.1]
CBM44 (1): MFUL124B02_23345 [AKF86211.1]
CBM48+GH13 (9): MFUL124B02_10030 [AKF80266.1]; MFUL124B02_12580 (fragment) [AKF80486.1]; MFUL124B02_22880 [AKF81769.1]; MFUL124B02_09120 [AKF80160.1]; MFUL124B02_03045 [AKF79365.1]; MFUL124B02_02615 [AKF79300.1]; MFUL124B02_31830 [AKF82973.1]; MFUL124B02_37520 [AKF83721.1]; MFUL124B02_31735 [AKF82956.1]
CBM50 (7): MFUL124B02_02555 [AKF79292.1]; MFUL124B02_09705 [AKF80236.1]; MFUL124B02_14660 [AKF80636.1]; MFUL124B02_03090 [AKF79372.1]; MFUL124B02_18725 [AKF81206.1]; MFUL124B02_27055 [AKF82315.1]; MFUL124B02_29215 [AKF86551.1]
CBM56 (1): MFUL124B02_22725 [AKF81742.1]
CBM63 (1): MFUL124B02_23530 [AKF81827.1]

This is Myxococcus fulvus 124B02.